Organism: Pleionea HL-JVS1, genome GCF_031198435.1 (Gammaproteobacteria); 22 of 27 orthologous groups of one pathway present.

- FimT, Type IV pilus assembly protein FimT or FimU (COG4970): Q9312_RS01280 (WP_309202712.1, 181 aa), Q9312_RS05585 (WP_309203599.1, 182 aa), Q9312_RS11285 (WP_309200952.1, 213 aa)
- GspC, Type II secretion system/type IV pili GspC/PulC/PilP protein, contains PDZ domain (COG3031): Q9312_RS11310 (WP_309200957.1, 309 aa)
- GspD, Type II/type III secretion systems/type IV pilus secretin GspD/PulD/PilQ/YscC/InvG/EscC/HrcC,GspD/ SctC family (COG1450): Q9312_RS11305 (WP_309200956.1, 682 aa), Q9312_RS12045 (WP_309201101.1, 544 aa)
- GspE, Type II secretion system/type IV pilus assembly ATPase GspE/PulE/PilB (COG2804): Q9312_RS05845 (WP_309203649.1, 585 aa), Q9312_RS07025 (WP_309203879.1, 566 aa), Q9312_RS11300 (WP_309200955.1, 526 aa), Q9312_RS12030 (WP_309201098.1, 583 aa)
- GspF, Type II secretion system/type IV pilus membrane platform protein GspF/PulF/PilC (COG1459): Q9312_RS07030 (WP_309203880.1, 397 aa), Q9312_RS07350 (WP_309203943.1, 244 aa), Q9312_RS11295 (WP_309200954.1, 407 aa), Q9312_RS12025 (WP_309201097.1, 408 aa), Q9312_RS18535 (WP_309202346.1, 297 aa)
- GspL, Type II secretion system/type IV pilus alignment protein GspL/PulL/PilM (COG4972): Q9312_RS12065 (WP_309201105.1, 322 aa), Q9312_RS14620 (WP_309201597.1, 355 aa)
- GspM, Type II secretion system/type IV pilus alignment protein GspM/PulM/PilN (COG3166): Q9312_RS12060 (WP_309201104.1, 198 aa), Q9312_RS14625 (WP_309201598.1, 192 aa)
- GspN, Type II secretion system protein GspN/PulN (COG6001): Q9312_RS11255 (WP_309200946.1, 248 aa)
- GspO, Type II secretion system/type IV prepilin peptidase GspO/PulO/PilD (COG1989): Q9312_RS07035 (WP_309203881.1, 299 aa)
- GspO, Type II secretion system/type IV prepilin peptidase GspO/PulO/PilD (COG2165): Q9312_RS11280 (WP_309200951.1, 141 aa), Q9312_RS11290 (WP_309200953.1, 154 aa), Q9312_RS12000 (WP_309201092.1, 273 aa), Q9312_RS12005 (WP_309201093.1, 173 aa), Q9312_RS12010 (WP_309201094.1, 138 aa), Q9312_RS12015 (WP_309201095.1, 155 aa)
- ComE, Type II secretion system/DNA uptake membrane channel ComE/HofQ (COG4796): Q9312_RS14640 (WP_309201601.1, 702 aa)
- PulJ, Type II secretion system protein PulJ/XcpW (COG4795): Q9312_RS11275 (WP_309200950.1, 206 aa)
- PilO, Type II secretion system/type IV pilus alignment protein PilO (COG3167): Q9312_RS14630 (WP_309201599.1, 207 aa)
- FimV, Type IV pilus assembly protein FimV (COG3170): Q9312_RS01965 (WP_309202843.1, 832 aa)
- PilA, Type IV pilus major pilin PilA (COG4969): Q9312_RS07020 (WP_309203878.1, 146 aa), Q9312_RS07355 (WP_309203944.1, 161 aa), Q9312_RS16355 (WP_309201939.1, 232 aa), Q9312_RS17605 (WP_309202171.1, 396 aa)
- PilE, Type IV pilus minor pilin/pseudopilin PilE (COG4968): Q9312_RS01305 (WP_309202717.1, 139 aa)
- PilF, Type IV pilus assembly pilotin PilF, contains TPR repeats (COG3063): Q9312_RS01735 (WP_309202800.1, 578 aa), Q9312_RS08070 (WP_309204082.1, 265 aa), Q9312_RS10190 (WP_309200735.1, 391 aa), Q9312_RS16320 (WP_309201932.1, 1659 aa)
- PilJ, PilJ domain of type IV pilus chemoreceptor PilJ (COG6004): Q9312_RS11700 (WP_309201035.1, 689 aa), Q9312_RS16050 (WP_309201879.1, 736 aa)
- PilT, Type IV pilus retraction ATPase PilT/PilU (COG2805): Q9312_RS11745 (WP_309201043.1, 344 aa)
- PilV, Type IV pilus minor pilin/pseudopilin PilV (COG4967): Q9312_RS01285 (WP_309202713.1, 178 aa)
- PilW, Type IV pilus minor pilin/pseudopilin PilW (COG4966): Q9312_RS01290 (WP_309202714.1, 246 aa)
- PilY1, Type IV pilus tip-associated adhesin PilY1 (COG3419): Q9312_RS01300 (WP_309202716.1, 1376 aa)
Not found in this genome: EpsS (COG6003), GspS (COG6002), PilX (COG4726), PilX2 (COG6006), PilY2 (COG6005)

Pathway or system: Type II secretion/Type IV pili.
